# Purine metabolism - Acinetobacter soli
KEGG pathway asol00230
Organism: Acinetobacter soli (Prokaryotes > Bacteria > other Gammaproteobacteria > Acinetobacter)
Derived from the reference map by orthology, which does not show that the pathway is active here.
Class: Metabolism > Nucleotide metabolism

De novo purine biosynthesis, PRPP + glutamine => IMP (module M00048, complete in this genome):
1. 5-Phospho-alpha-D-ribose 1-diphosphate + L-Glutamine => 5-Phosphoribosylamine. 5-Phosphoribosylamine + Diphosphate + L-Glutamate <=> L-Glutamine + 5-Phospho-alpha-D-ribose 1-diphosphate + H2O (R01072, EC 2.4.2.14). Catalysed by amidophosphoribosyltransferase: BEN76_07325.
2. 5-Phosphoribosylamine => 5'-Phosphoribosylglycinamide. ATP + 5-Phosphoribosylamine + Glycine <=> ADP + Orthophosphate + 5'-Phosphoribosylglycinamide (R04144, EC 6.3.4.13). Catalysed by phosphoribosylamine---glycine ligase: BEN76_02390.
3. 5'-Phosphoribosylglycinamide => 5'-Phosphoribosyl-N-formylglycinamide. 10-Formyltetrahydrofolate + 5'-Phosphoribosylglycinamide <=> Tetrahydrofolate + 5'-Phosphoribosyl-N-formylglycinamide (R04325, EC 2.1.2.2). Catalysed by phosphoribosylglycinamide formyltransferase 1: BEN76_01370. Alternatively: Formate + ATP + 5'-Phosphoribosylglycinamide <=> ADP + Orthophosphate + 5'-Phosphoribosyl-N-formylglycinamide (R06974, EC 6.3.1.21). Catalysed by phosphoribosylglycinamide formyltransferase 2: BEN76_06520.
4. 5'-Phosphoribosyl-N-formylglycinamide => 2-(Formamido)-N1-(5'-phosphoribosyl)acetamidine. ATP + 5'-Phosphoribosyl-N-formylglycinamide + L-Glutamine + H2O <=> ADP + Orthophosphate + 2-(Formamido)-N1-(5'-phosphoribosyl)acetamidine + L-Glutamate (R04463, EC 6.3.5.3). Catalysed by phosphoribosylformylglycinamidine synthase: BEN76_01480.
5. 2-(Formamido)-N1-(5'-phosphoribosyl)acetamidine => Aminoimidazole ribotide. ATP + 2-(Formamido)-N1-(5'-phosphoribosyl)acetamidine <=> ADP + Orthophosphate + Aminoimidazole ribotide (R04208, EC 6.3.3.1). Catalysed by phosphoribosylformylglycinamidine cyclo-ligase: BEN76_01375.
6. Aminoimidazole ribotide => 5-Carboxyamino-1-(5-phospho-D-ribosyl)imidazole. ATP + Aminoimidazole ribotide + HCO3- <=> ADP + Orthophosphate + 5-Carboxyamino-1-(5-phospho-D-ribosyl)imidazole (R07404, EC 6.3.4.18). Catalysed by 5-(carboxyamino)imidazole ribonucleotide synthase: BEN76_13260.
7. 5-Carboxyamino-1-(5-phospho-D-ribosyl)imidazole <=> 1-(5-Phospho-D-ribosyl)-5-amino-4-imidazolecarboxylate (R07405, EC 5.4.99.18). Catalysed by 5-(carboxyamino)imidazole ribonucleotide mutase: BEN76_13255.
8. 1-(5-Phospho-D-ribosyl)-5-amino-4-imidazolecarboxylate <=> 1-(5'-Phosphoribosyl)-5-amino-4-(N-succinocarboxamide)-imidazole. ATP + 1-(5-Phospho-D-ribosyl)-5-amino-4-imidazolecarboxylate + L-Aspartate <=> ADP + Orthophosphate + 1-(5'-Phosphoribosyl)-5-amino-4-(N-succinocarboxamide)-imidazole (R04591, EC 6.3.2.6). Catalysed by phosphoribosylaminoimidazole-succinocarboxamide synthase: BEN76_12805.
9. 1-(5'-Phosphoribosyl)-5-amino-4-(N-succinocarboxamide)-imidazole <=> 1-(5'-Phosphoribosyl)-5-amino-4-imidazolecarboxamide. 1-(5'-Phosphoribosyl)-5-amino-4-(N-succinocarboxamide)-imidazole <=> Fumarate + 1-(5'-Phosphoribosyl)-5-amino-4-imidazolecarboxamide (R04559, EC 4.3.2.2). Catalysed by adenylosuccinate lyase: BEN76_07670.
10. 1-(5'-Phosphoribosyl)-5-amino-4-imidazolecarboxamide => 1-(5'-Phosphoribosyl)-5-formamido-4-imidazolecarboxamide. 10-Formyltetrahydrofolate + 1-(5'-Phosphoribosyl)-5-amino-4-imidazolecarboxamide <=> Tetrahydrofolate + 1-(5'-Phosphoribosyl)-5-formamido-4-imidazolecarboxamide (R04560, EC 2.1.2.3). Catalysed by phosphoribosylaminoimidazolecarboxamide formyltransferase / IMP cyclohydrolase: BEN76_02395.
11. 1-(5'-Phosphoribosyl)-5-formamido-4-imidazolecarboxamide <=> IMP. IMP + H2O <=> 1-(5'-Phosphoribosyl)-5-formamido-4-imidazolecarboxamide (R01127, EC 3.5.4.10). Catalysed by phosphoribosylaminoimidazolecarboxamide formyltransferase / IMP cyclohydrolase: BEN76_02395.

Purine degradation, xanthine => urea (module M00546, complete in this genome):
1. Xanthine => Urate. Xanthine + NAD+ + H2O <=> Urate + NADH + H+ (R02103, EC 1.17.1.4). Catalysed by xanthine dehydrogenase small subunit: BEN76_02305; xanthine dehydrogenase large subunit: BEN76_02310.
2. Urate => 5-Hydroxyisourate. Urate + NADH + H+ + Oxygen <=> 5-Hydroxyisourate + NAD+ + H2O (R09514, EC 1.14.13.113). Catalysed by FAD-dependent urate hydroxylase: BEN76_12465.
3. 5-Hydroxyisourate => 5-Hydroxy-2-oxo-4-ureido-2,5-dihydro-1H-imidazole-5-carboxylate. 5-Hydroxyisourate + H2O <=> 5-Hydroxy-2-oxo-4-ureido-2,5-dihydro-1H-imidazole-5-carboxylate (R06601, EC 3.5.2.17). Catalysed by 5-hydroxyisourate hydrolase: BEN76_00225, BEN76_07875, BEN76_12455.
4. 5-Hydroxy-2-oxo-4-ureido-2,5-dihydro-1H-imidazole-5-carboxylate => (S)-Allantoin. 5-Hydroxy-2-oxo-4-ureido-2,5-dihydro-1H-imidazole-5-carboxylate <=> (S)-Allantoin + CO2 (R06604, EC 4.1.1.97). Catalysed by 2-oxo-4-hydroxy-4-carboxy-5-ureidoimidazoline decarboxylase: BEN76_12450.
5. (S)-Allantoin <=> Allantoate. (S)-Allantoin + H2O <=> Allantoate (R02425, EC 3.5.2.5). Catalysed by allantoinase: BEN76_12445.
6. Allantoate <=> Urea. Allantoate + H2O <=> (S)-Ureidoglycolate + Urea (R02422, EC 3.5.3.4). Catalysed by allantoicase: BEN76_12470.

Adenine ribonucleotide degradation, AMP => Urate (module M00958, complete in this genome):
1. AMP => IMP. Reaction R00181. No gene is listed for this step.
2. IMP => Inosine. IMP + H2O <=> Inosine + Orthophosphate (R01126, EC 3.1.3.5). Catalysed by 5'/3'-nucleotidase: BEN76_07625; 5'-nucleotidase / UDP-sugar diphosphatase: BEN76_13090.
3. From the substrate of step 1: AMP => Adenosine. AMP + H2O <=> Adenosine + Orthophosphate (R00183, EC 3.1.3.5). Catalysed by 5'/3'-nucleotidase: BEN76_07625; 5'-nucleotidase / UDP-sugar diphosphatase: BEN76_13090.
4. Adenosine => Inosine. Adenosine + H2O <=> Inosine + Ammonia (R01560, EC 3.5.4.4). Catalysed by purine-nucleoside/S-methyl-5'-thioadenosine phosphorylase / adenosine deaminase: BEN76_00570.
5. Inosine <=> Hypoxanthine. Inosine + Orthophosphate <=> Hypoxanthine + alpha-D-Ribose 1-phosphate (R01863, EC 2.4.2.1). Catalysed by purine-nucleoside/S-methyl-5'-thioadenosine phosphorylase / adenosine deaminase: BEN76_00570; purine/pyrimidine-nucleoside phosphorylase: BEN76_14855.
6. Hypoxanthine => Xanthine. Hypoxanthine + NAD+ + H2O <=> Xanthine + NADH + H+ (R01768, EC 1.17.1.4). Catalysed by xanthine dehydrogenase small subunit: BEN76_02305; xanthine dehydrogenase large subunit: BEN76_02310.
7. Xanthine => Urate. Reaction R02103 (BEN76_02305, BEN76_02310), as in step 1 of module M00546.

Guanine ribonucleotide biosynthesis, IMP => GDP,GTP (module M00050, complete in this genome):
1. IMP => Xanthosine 5'-phosphate. IMP + NAD+ + H2O <=> Xanthosine 5'-phosphate + NADH + H+ (R01130, EC 1.1.1.205). Catalysed by IMP dehydrogenase: BEN76_12285.
2. Xanthosine 5'-phosphate => GMP. ATP + Xanthosine 5'-phosphate + Ammonia <=> AMP + Diphosphate + GMP (R01230, EC 6.3.5.2). Catalysed by GMP synthase (glutamine-hydrolysing): BEN76_06000, BEN76_13830. Alternatively: ATP + Xanthosine 5'-phosphate + L-Glutamine + H2O <=> AMP + Diphosphate + GMP + L-Glutamate (R01231, EC 6.3.5.2). Catalysed by GMP synthase (glutamine-hydrolysing): BEN76_06000, BEN76_13830.
3. GMP <=> GDP. ATP + GMP <=> ADP + GDP (R00332, EC 2.7.4.8). Catalysed by guanylate kinase: BEN76_11625.
4. GDP <=> GTP. ATP + GDP <=> ADP + GTP (R00330, EC 2.7.4.6). Catalysed by nucleoside-diphosphate kinase: BEN76_15710.

Adenine ribonucleotide biosynthesis, IMP => ADP,ATP (module M00049, complete in this genome):
1. IMP => N6-(1,2-Dicarboxyethyl)-AMP. GTP + IMP + L-Aspartate <=> GDP + Orthophosphate + N6-(1,2-Dicarboxyethyl)-AMP (R01135, EC 6.3.4.4). Catalysed by adenylosuccinate synthase: BEN76_07500.
2. N6-(1,2-Dicarboxyethyl)-AMP => AMP. N6-(1,2-Dicarboxyethyl)-AMP <=> Fumarate + AMP (R01083, EC 4.3.2.2). Catalysed by adenylosuccinate lyase: BEN76_07670.
3. AMP <=> ADP. ATP + AMP <=> 2 ADP (R00127, EC 2.7.4.3). Catalysed by adenylate kinase: BEN76_08240.
4. ADP <=> ATP. ATP + NDP <=> ADP + Nucleoside triphosphate (R00331, EC 2.7.4.6). Catalysed by nucleoside-diphosphate kinase: BEN76_15710.

Deoxyribonucleotide biosynthesis, ADP/GDP/CDP/UDP => dATP/dGTP/dCTP/dUTP (module M00053, complete in this genome):
1. ADP => dADP. dADP + Thioredoxin disulfide + H2O <=> Thioredoxin + ADP (R02017, EC 1.17.4.1). Catalysed by ribonucleoside-diphosphate reductase alpha chain: BEN76_09950; ribonucleoside-diphosphate reductase beta chain: BEN76_09955.
2. dADP <=> dATP. ATP + dADP <=> ADP + dATP (R01137, EC 2.7.4.6). Catalysed by nucleoside-diphosphate kinase: BEN76_15710.
3. New starting compound: GDP => dGDP. dGDP + Thioredoxin disulfide + H2O <=> GDP + Thioredoxin (R02019, EC 1.17.4.1). Catalysed by ribonucleoside-diphosphate reductase alpha chain: BEN76_09950; ribonucleoside-diphosphate reductase beta chain: BEN76_09955.
4. dGDP <=> dGTP. ATP + dGDP <=> ADP + dGTP (R01857, EC 2.7.4.6). Catalysed by nucleoside-diphosphate kinase: BEN76_15710.
5. New starting compound: CDP => dCDP. dCDP + Thioredoxin disulfide + H2O <=> Thioredoxin + CDP (R02024, EC 1.17.4.1). Catalysed by ribonucleoside-diphosphate reductase alpha chain: BEN76_09950; ribonucleoside-diphosphate reductase beta chain: BEN76_09955.
6. dCDP => dCTP. ATP + dCDP <=> ADP + dCTP (R02326, EC 2.7.4.6). Catalysed by nucleoside-diphosphate kinase: BEN76_15710.
7. New starting compound: UDP => dUDP. dUDP + Thioredoxin disulfide + H2O <=> Thioredoxin + UDP (R02018, EC 1.17.4.1). Catalysed by ribonucleoside-diphosphate reductase alpha chain: BEN76_09950; ribonucleoside-diphosphate reductase beta chain: BEN76_09955.
8. dUDP => dUTP. ATP + dUDP <=> ADP + dUTP (R02331, EC 2.7.4.6). Catalysed by nucleoside-diphosphate kinase: BEN76_15710.

Guanine ribonucleotide degradation, GMP => Urate (module M00959, complete in this genome):
1. GMP => Guanosine. GMP + H2O <=> Guanosine + Orthophosphate (R01227, EC 3.1.3.5). Catalysed by 5'/3'-nucleotidase: BEN76_07625; 5'-nucleotidase / UDP-sugar diphosphatase: BEN76_13090.
2. Guanosine <=> Guanine. Guanosine + Orthophosphate <=> Guanine + alpha-D-Ribose 1-phosphate (R02147, EC 2.4.2.1). Catalysed by purine-nucleoside/S-methyl-5'-thioadenosine phosphorylase / adenosine deaminase: BEN76_00570; purine/pyrimidine-nucleoside phosphorylase: BEN76_14855.
3. Guanine => Xanthine. Guanine + H2O <=> Xanthine + Ammonia (R01676, EC 3.5.4.3). Catalysed by guanine deaminase: BEN76_13220.
4. Xanthine => Urate. Reaction R02103 (BEN76_02305, BEN76_02310), as in step 1 of module M00546.

Further reactions:
D-Ribose 5-phosphate => 5-Phospho-alpha-D-ribose 1-diphosphate. ATP + D-Ribose 5-phosphate <=> AMP + 5-Phospho-alpha-D-ribose 1-diphosphate (R01049, EC 2.7.6.1). Catalysed by ribose-phosphate pyrophosphokinase: BEN76_00510.
Adenine => Hypoxanthine. Adenine + H2O <=> Hypoxanthine + Ammonia (R01244, EC 3.5.4.2). Catalysed by adenine deaminase: BEN76_07545.
Hypoxanthine => IMP. IMP + Diphosphate <=> Hypoxanthine + 5-Phospho-alpha-D-ribose 1-diphosphate (R01132, EC 2.4.2.8). Catalysed by hypoxanthine phosphoribosyltransferase: BEN76_13215.
dAMP <=> dADP. ATP + dAMP <=> ADP + dADP (R01547, EC 2.7.4.3). Catalysed by adenylate kinase: BEN76_08240.
dAMP <=> Deoxyadenosine. dAMP + H2O <=> Deoxyadenosine + Orthophosphate (R02088, EC 3.1.3.5). Catalysed by 5'/3'-nucleotidase: BEN76_07625; 5'-nucleotidase / UDP-sugar diphosphatase: BEN76_13090.
Adenosine <=> Adenine. Adenosine + Orthophosphate <=> Adenine + alpha-D-Ribose 1-phosphate (R01561, EC 2.4.2.1). Catalysed by purine-nucleoside/S-methyl-5'-thioadenosine phosphorylase / adenosine deaminase: BEN76_00570; purine/pyrimidine-nucleoside phosphorylase: BEN76_14855.
Xanthine => Xanthosine 5'-phosphate. Xanthosine 5'-phosphate + Diphosphate <=> Xanthine + 5-Phospho-alpha-D-ribose 1-diphosphate (R02142, EC 2.4.2.22, 2.4.2.8). Catalysed by hypoxanthine phosphoribosyltransferase: BEN76_13215; xanthine phosphoribosyltransferase: BEN76_10920.
Xanthosine 5'-phosphate => Xanthosine. Xanthosine 5'-phosphate + H2O <=> Xanthosine + Orthophosphate (R02719, EC 3.1.3.5). Catalysed by 5'/3'-nucleotidase: BEN76_07625; 5'-nucleotidase / UDP-sugar diphosphatase: BEN76_13090.
Xanthosine <=> Xanthine. Xanthosine + Orthophosphate <=> Xanthine + alpha-D-Ribose 1-phosphate (R02297, EC 2.4.2.1). Catalysed by purine/pyrimidine-nucleoside phosphorylase: BEN76_14855.
(S)-Allantoin <=> (R)(-)-Allantoin (R03925, EC 5.1.99.3). Catalysed by allantoin racemase: BEN76_10000.
(S)-Ureidoglycolate <=> Urea + Glyoxylate. (S)-Ureidoglycolate <=> Glyoxylate + Urea (R00776, EC 4.3.2.3). Catalysed by ureidoglycolate lyase: BEN76_12475.
Urea => HCO3- + Ammonia. Urea + 2 H2O <=> HCO3- + 2 Ammonia (R13420, EC 3.5.1.5). Catalysed by urease subunit alpha: BEN76_08295; urease subunit beta: BEN76_08300; urease subunit gamma: BEN76_08305.
P1,P4-Bis(5'-adenosyl)tetraphosphate => ADP. P1,P4-Bis(5'-adenosyl)tetraphosphate + H2O <=> 2 ADP (R00125, EC 3.6.1.41). Catalysed by bis(5'-nucleosyl)-tetraphosphatase (symmetrical): BEN76_00040.
ATP => AMP. ATP + H2O <=> AMP + Diphosphate (R00087, EC 3.6.1.9). Catalysed by nucleoside triphosphate diphosphatase: BEN76_10475.
ATP => 3',5'-Cyclic AMP. ATP <=> 3',5'-Cyclic AMP + Diphosphate (R00089, EC 4.6.1.1). Catalysed by adenylate cyclase: BEN76_06960.
3',5'-Cyclic AMP => AMP. 3',5'-Cyclic AMP + H2O <=> AMP (R00191, EC 3.1.4.53). Catalysed by 3',5'-cyclic-AMP phosphodiesterase: BEN76_14530.
Guanine => GMP. GMP + Diphosphate <=> Guanine + 5-Phospho-alpha-D-ribose 1-diphosphate (R01229, EC 2.4.2.22, 2.4.2.8). Catalysed by hypoxanthine phosphoribosyltransferase: BEN76_13215; xanthine phosphoribosyltransferase: BEN76_10920.
dGTP => dGMP. dGTP + H2O <=> dGMP + Diphosphate (R01855, EC 3.6.1.-). Catalysed by XTP/dITP diphosphohydrolase: BEN76_15570.
dGMP <=> Deoxyguanosine. dGMP + H2O <=> Deoxyguanosine + Orthophosphate (R01968, EC 3.1.3.5). Catalysed by 5'/3'-nucleotidase: BEN76_07625; 5'-nucleotidase / UDP-sugar diphosphatase: BEN76_13090.
dGMP <=> dGDP. ATP + dGMP <=> ADP + dGDP (R02090, EC 2.7.4.8). Catalysed by guanylate kinase: BEN76_11625.
N6-Succino-2-amino-2'-deoxyadenylate => dZMP. N6-Succino-2-amino-2'-deoxyadenylate <=> dZMP + Fumarate (R12851, EC 4.3.2.2). Catalysed by adenylosuccinate lyase: BEN76_07670.
dZMP => dZDP. dZMP + ATP <=> dZDP + ADP (R12852, EC 2.7.4.8). Catalysed by guanylate kinase: BEN76_11625.
dZDP => dZTP. dZDP + ATP <=> dZTP + ADP (R12853, EC 2.7.4.6). Catalysed by nucleoside-diphosphate kinase: BEN76_15710.
dGTP => Deoxyguanosine. dGTP + H2O <=> Deoxyguanosine + Triphosphate (R01856, EC 3.1.5.1). Catalysed by dGTPase: BEN76_01475.
GTP => GMP. GTP + H2O <=> GMP + Diphosphate (R00426, EC 3.6.1.9). Catalysed by nucleoside triphosphate diphosphatase: BEN76_10475.
GTP => Guanosine 3'-diphosphate 5'-triphosphate. ATP + GTP <=> AMP + Guanosine 3'-diphosphate 5'-triphosphate (R00429, EC 2.7.6.5). Catalysed by GTP pyrophosphokinase: BEN76_10485; GTP diphosphokinase / guanosine-3',5'-bis(diphosphate) 3'-diphosphatase: BEN76_11640.
Guanosine 3'-diphosphate 5'-triphosphate <=> Guanosine 3',5'-bis(diphosphate). Guanosine 3'-diphosphate 5'-triphosphate + H2O <=> Guanosine 3',5'-bis(diphosphate) + Orthophosphate (R03409, EC 3.6.1.11, 3.6.1.40). Catalysed by exopolyphosphatase / guanosine-5'-triphosphate,3'-diphosphate pyrophosphatase: BEN76_10340.
Guanosine 3',5'-bis(diphosphate) <=> GDP. Guanosine 3',5'-bis(diphosphate) + H2O <=> GDP + Diphosphate (R00336, EC 3.1.7.2). Catalysed by GTP diphosphokinase / guanosine-3',5'-bis(diphosphate) 3'-diphosphatase: BEN76_11640.
GTP => 3',5'-Cyclic GMP. GTP <=> 3',5'-Cyclic GMP + Diphosphate (R00434, EC 4.6.1.1). Catalysed by adenylate cyclase: BEN76_06960.
IDP <=> ITP. ATP + IDP <=> ADP + ITP (R00722, EC 2.7.4.6). Catalysed by nucleoside-diphosphate kinase: BEN76_15710.
ITP => IMP. ITP + H2O <=> IMP + Diphosphate (R00720, EC 3.6.1.66). Catalysed by XTP/dITP diphosphohydrolase: BEN76_15570; nucleoside triphosphate diphosphatase: BEN76_10475.
ADP-ribose => D-Ribose 5-phosphate. ADP-ribose + H2O <=> AMP + D-Ribose 5-phosphate (R01054, EC 3.6.1.13, 3.6.1.-). Catalysed by ADP-ribose diphosphatase: BEN76_14535.
alpha-D-Ribose 1-phosphate <=> D-Ribose 5-phosphate (R01057, EC 5.4.2.2). Catalysed by phosphomannomutase / phosphoglucomutase: BEN76_09110.
XTP => Xanthosine 5'-phosphate. XTP + H2O <=> Xanthosine 5'-phosphate + Diphosphate (R02720, EC 3.6.1.66). Catalysed by XTP/dITP diphosphohydrolase: BEN76_15570.
dIDP <=> dITP. ATP + dIDP <=> ADP + dITP (R03530, EC 2.7.4.6). Catalysed by nucleoside-diphosphate kinase: BEN76_15710.
dITP => 2'-Deoxyinosine 5'-phosphate. dITP + H2O <=> 2'-Deoxyinosine 5'-phosphate + Diphosphate (R03531, EC 3.6.1.66). Catalysed by XTP/dITP diphosphohydrolase: BEN76_15570.
3'-AMP => Adenosine. 3'-AMP + H2O <=> Adenosine + Orthophosphate (R01562, EC 3.1.3.6). Catalysed by 5'/3'-nucleotidase: BEN76_07625.
Guanosine 3'-phosphate => Guanosine. Guanosine 3'-phosphate + H2O <=> Guanosine + Orthophosphate (R02148, EC 3.1.3.6). Catalysed by 5'/3'-nucleotidase: BEN76_07625.
Sulfate => Adenylyl sulfate. ATP + Sulfate <=> Diphosphate + Adenylyl sulfate (R00529, EC 2.7.7.4). Catalysed by sulfate adenylyltransferase subunit 1: cysN (BEN76_08350); sulfate adenylyltransferase subunit 2: BEN76_08355.

Modules complete in this genome:
De novo purine biosynthesis, PRPP + glutamine => IMP (M00048)
Adenine ribonucleotide biosynthesis, IMP => ADP,ATP (M00049)
Guanine ribonucleotide biosynthesis, IMP => GDP,GTP (M00050)
Deoxyribonucleotide biosynthesis, ADP/GDP/CDP/UDP => dATP/dGTP/dCTP/dUTP (M00053)
PRPP biosynthesis, ribose-5P => PRPP (M00005)
Purine degradation, xanthine => urea (M00546)
Guanine ribonucleotide degradation, GMP => Urate (M00959)
Adenine ribonucleotide degradation, AMP => Urate (M00958)
